UDP-alpha-D-glucuronate biosynthesis in Paracellulophaga baltica

Class: Nucleotide-sugar biosynthesis. Proteins placed by automatic annotation (unreviewed entries).

Sub-pathway: UDP-alpha-D-glucuronate from UDP-alpha-D-glucose
Step 1 of 1: UDP-glucose 6-dehydrogenase (EC 1.1.1.22). Genes: SAMN04487992_11135 (A0A1G7K1Q2)
  UDP-alpha-D-glucose + 2 NAD(+) + H2O = UDP-alpha-D-glucuronate + 2 NADH + 3 H(+) [RHEA:23596]
